# External stimuli response > symbiont > common symbiotic signalling pathway (CSSP)

Organism: Chenopodium quinoa
Source: MapMan bin assignment (MapMan store resource 546)

External stimuli response > symbiont > common symbiotic signalling pathway (CSSP) > LysM receptor kinase (NFR1/LYK3) (6):
aur62008028-ra aur62008027-ra aur62033195-ra aur62043269-ra aur62003207-ra aur62008029-ra

External stimuli response > symbiont > common symbiotic signalling pathway (CSSP) > infection-specific kinase (RINRK) (1):
- aur62020651-ra

External stimuli response > symbiont > common symbiotic signalling pathway (CSSP) > LysM receptor kinase (NFR5/NFP) (2):
- aur62025429-ra
- aur62008809-ra

External stimuli response > symbiont > common symbiotic signalling pathway (CSSP) > calcium cation channel (DMI1/Pollux/Castor) (2):
- aur62006783-ra
- aur62000438-ra

External stimuli response > symbiont > common symbiotic signalling pathway (CSSP) > transcription factor (ERN1) (3):
- aur62015277-ra
- aur62032725-ra
- aur62040909-ra

External stimuli response > symbiont > common symbiotic signalling pathway (CSSP) > transcription factor (NIN) (9):
- aur62007012-ra
- aur62007015-ra
- aur62012917-ra
- aur62019876-ra
- aur62027125-ra
- aur62032454-ra
- aur62036843-ra
- aur62040813-ra
- aur62044470-ra

Identifier: 26.10.1
Parent bin: External stimuli response > symbiont
Child terms with annotated genes: External stimuli response > symbiont > common symbiotic signalling pathway (CSSP) > LysM receptor kinase (NFR1/LYK3) (6); External stimuli response > symbiont > common symbiotic signalling pathway (CSSP) > infection-specific kinase (RINRK) (1); External stimuli response > symbiont > common symbiotic signalling pathway (CSSP) > LysM receptor kinase (NFR5/NFP) (2); External stimuli response > symbiont > common symbiotic signalling pathway (CSSP) > calcium cation channel (DMI1/Pollux/Castor) (2); External stimuli response > symbiont > common symbiotic signalling pathway (CSSP) > transcription factor (ERN1) (3); External stimuli response > symbiont > common symbiotic signalling pathway (CSSP) > transcription factor (NIN) (9)
